# Cellular respiration > oxidative phosphorylation > cytochrome c oxidase complex > accessory assembly components > component COX14

Organism: Lonicera japonica
Source: MapMan bin assignment (PLAZA 5.0)

Genes assigned to this bin (1):
- Lj9A455T57

Identifier: 2.4.5.2.2
Parent bin: Cellular respiration > oxidative phosphorylation > cytochrome c oxidase complex > accessory assembly components
